Hydrogenophaga_aromaticivorans_glc_nh3 (FreilichLab/Supplementary_methanogenesis): Folate biosynthesis
Organism: Hydrogenophaga aromaticivorans
15 reactions and 15 genes.
The model file names no subsystems; reactions are grouped by the subsystem or pathway that their identifiers have in BiGG, VMH, KEGG or MetaCyc, so a group may be only a fragment of its pathway.

reaction | equation | compartment | EC | gene rule | PMID
rxn00302_c0: GTP 8 9 hydrolase | GTP + H2O → Formamidopyrimidine nucleoside triphosphate | cytosol_0 | 3.5.4.16 | fig_6666666_941697_peg_4957 or fig_6666666_941697_peg_5348 | -
rxn03419_c0: formamidopyrimidine nucleoside triphosphate amidohydrolase | Formamidopyrimidine nucleoside triphosphate + H2O ⇌ Formate + H+ + 2,5-Diaminopyrimidine nucleoside triphosphate | cytosol_0 | 3.5.4.16 | fig_6666666_941697_peg_4957 or fig_6666666_941697_peg_5348 | -
rxn03421_c0: 2 5 Diaminopyrimidine nucleoside triphosphate mutase | 2,5-Diaminopyrimidine nucleoside triphosphate ⇌ 2,5-Diamino-6-(5'-triphosphoryl-3',4'-trihydroxy-2'-oxopentyl)- amino-4-oxopyrimidine | cytosol_0 | 3.5.4.16 | fig_6666666_941697_peg_4957 or fig_6666666_941697_peg_5348 | -
rxn03174_c0: 2 Amino 4 hydroxy 6 erythro 1 2 3 trihydroxypropyl dihydropteridine triphosphate hydrolase | 2,5-Diamino-6-(5'-triphosphoryl-3',4'-trihydroxy-2'-oxopentyl)- amino-4-oxopyrimidine → 7,8-Dihydroneopterin 3'-triphosphate + H2O | cytosol_0 | 3.5.4.16 | fig_6666666_941697_peg_4957 or fig_6666666_941697_peg_5348 | -
rxn03167_c0: 2 Amino 4 hydroxy 6 erythro 1 2 3 trihydroxypropyl dihydropteridine triphosphate phosphohydrolase alkaline optimum | 7,8-Dihydroneopterin 3'-triphosphate + 3 H2O → 3 H+ + 3 Phosphate + Dihydroneopterin | cytosol_0 | 3.1.3.1 | fig_6666666_941697_peg_1072 or fig_6666666_941697_peg_3272 or fig_6666666_941697_peg_673 or fig_6666666_941697_peg_5298 or fig_6666666_941697_peg_394 | -
rxn02504_c0: 2 amino 4 hydroxy 6 D erythro 1 2 3 trihydroxypropyl 7 8 dihydropteridine glycolaldehyde lyase | Dihydroneopterin ⇌ Glycolaldehyde + 6-hydroxymethyl dihydropterin | cytosol_0 | 4.1.2.25 | fig_6666666_941697_peg_4166 | -
rxn02503_c0: ATP 2 amino 4 hydroxy 6 hydroxymethyl 7 8 dihydropteridine 6 pyrophosphotransferase | 6-hydroxymethyl dihydropterin + ATP ⇌ AMP + 2-Amino-4-hydroxy-6-hydroxymethyl-7-8-dihydropteridinediphosphate | cytosol_0 | 2.7.6.3 | fig_6666666_941697_peg_2211 | -
rxn02201_c0: 2 amino 4 hydroxy 6 hydroxymethyl 7 8 dihydropteridine diphosphate 4 aminobenzoate 2 amino 4 hydroxydihydropteridine 6 methenyltransferase | ABEE + 2-Amino-4-hydroxy-6-hydroxymethyl-7-8-dihydropteridinediphosphate → Dihydropteroate + PPi | cytosol_0 | 2.5.1.15 | fig_6666666_941697_peg_5106 or fig_6666666_941697_peg_970 | -
rxn01603_c0: 7,8-dihydropteroate:L-glutamate ligase (ADP-forming) | L-Glutamate + Dihydropteroate + ATP → H+ + Dihydrofolate + Phosphate + ADP | cytosol_0 | 6.3.2.12, 6.3.2.17 | fig_6666666_941697_peg_4671 | -
rxn02200_c0: 2 amino 4 hydroxy 6 hydroxymethyl 7 8 dihydropteridine 4 aminobenzoate 2 amino 4 hydroxydihydropteridine 6 methenyltransferase | 6-hydroxymethyl dihydropterin + ABEE ⇌ Dihydropteroate + H2O | cytosol_0 | 2.5.1.15 | fig_6666666_941697_peg_5106 or fig_6666666_941697_peg_970 | -
rxn01313_c0: 5 6 7 8 tetrahydrobiopterin NAD plus oxidoreductase | H+ + NADH + Dihydrobiopterin ⇌ Tetrahydrobiopterin + NAD | cytosol_0 | 1.5.1.34, 1.6.99.7 | fig_6666666_941697_peg_3268 | -
rxn01314_c0: 5 6 7 8 tetrahydrobiopterin NADP plus oxidoreductase | H+ + Dihydrobiopterin + NADPH ⇌ Tetrahydrobiopterin + NADP | cytosol_0 | 1.5.1.34 | fig_6666666_941697_peg_3268 | -
rxn01257_c0: chorismate:L-glutamine aminotransferase | Chorismate + L-Glutamine ⇌ L-Glutamate + ADC | cytosol_0 | 2.6.1.85 | fig_6666666_941697_peg_281 or fig_6666666_941697_peg_2320 | -
rxn00689_c0: Tetrahydrofolate:L-glutamate gamma-ligase (ADP-forming) | L-Glutamate + Tetrahydrofolate + ATP → H+ + THF-L-glutamate + Phosphate + ADP | cytosol_0 | 6.3.2.17 | fig_6666666_941697_peg_4671 | -
rxn03841_c0: 4-amino-4-deoxychorismate pyruvate-lyase | ADC → H+ + Pyruvate + ABEE | cytosol_0 | 4.1.3.38 | fig_6666666_941697_peg_2320 | -